Glycogen biosynthesis in Aurantibacter aestuarii

Class: Glycan biosynthesis. Proteins placed by automatic annotation (unreviewed entries).

Member: starch synthase (EC 2.4.1.21). Genes: glgA (C7H52_03370, A0A2T1ND16)
  [(1->4)-alpha-D-glucosyl](n) + ADP-alpha-D-glucose = [(1->4)-alpha-D-glucosyl](n+1) + ADP + H(+) [RHEA:18189]
Other members. Genes: glgB (C7H52_03380, A0A2T1ND18)
